Phenylacetate degradation in Enterocloster lavalensis

Class: Aromatic compound metabolism. Proteins placed by automatic annotation (unreviewed entries).

Member: phenylacetate--CoA ligase (EC 6.2.1.30). Genes: SAMN05216313_13829 (A0A1I0JXH4), SAMN05216313_13832 (A0A1I0JZI7)
  2-phenylacetate + ATP + CoA = phenylacetyl-CoA + AMP + diphosphate [RHEA:20956]
